# RNA biosynthesis > RNA polymerase II-dependent transcription > transcription initiation > TATA box-binding protein (TBP) regulation > NC2 regulator heterodimer > component beta

Organism: Zostera marina
Source: MapMan bin assignment (PLAZA 5.0)

Genes assigned to this bin (1):
- Zosma03g28140

Identifier: 15.3.3.6.1.2
Parent bin: RNA biosynthesis > RNA polymerase II-dependent transcription > transcription initiation > TATA box-binding protein (TBP) regulation > NC2 regulator heterodimer
